# Purine metabolism - Marinobacter salinus
KEGG pathway msq00230
Organism: Marinobacter salinus (Prokaryotes > Bacteria > other Gammaproteobacteria > Marinobacter)
The steps and any description are KEGG's general ones. This genome's genes are matched to them by orthology.
Class: Metabolism > Nucleotide metabolism

De novo purine biosynthesis, PRPP + glutamine => IMP (module M00048, complete in this genome):
Step 1: 5-Phospho-alpha-D-ribose 1-diphosphate + L-Glutamine => 5-Phosphoribosylamine. 5-Phosphoribosylamine + Diphosphate + L-Glutamate <=> L-Glutamine + 5-Phospho-alpha-D-ribose 1-diphosphate + H2O (R01072, EC 2.4.2.14). Catalysed by amidophosphoribosyltransferase: BKP64_05035.
Step 2: 5-Phosphoribosylamine => 5'-Phosphoribosylglycinamide. ATP + 5-Phosphoribosylamine + Glycine <=> ADP + Orthophosphate + 5'-Phosphoribosylglycinamide (R04144, EC 6.3.4.13). Catalysed by phosphoribosylamine---glycine ligase: BKP64_17565.
Step 3: 5'-Phosphoribosylglycinamide => 5'-Phosphoribosyl-N-formylglycinamide. 10-Formyltetrahydrofolate + 5'-Phosphoribosylglycinamide <=> Tetrahydrofolate + 5'-Phosphoribosyl-N-formylglycinamide (R04325, EC 2.1.2.2). Catalysed by phosphoribosylglycinamide formyltransferase 1: BKP64_07965. Alternatively: Formate + ATP + 5'-Phosphoribosylglycinamide <=> ADP + Orthophosphate + 5'-Phosphoribosyl-N-formylglycinamide (R06974, EC 6.3.1.21). Catalysed by phosphoribosylglycinamide formyltransferase 2: BKP64_08250.
Step 4: 5'-Phosphoribosyl-N-formylglycinamide => 2-(Formamido)-N1-(5'-phosphoribosyl)acetamidine. ATP + 5'-Phosphoribosyl-N-formylglycinamide + L-Glutamine + H2O <=> ADP + Orthophosphate + 2-(Formamido)-N1-(5'-phosphoribosyl)acetamidine + L-Glutamate (R04463, EC 6.3.5.3). Catalysed by phosphoribosylformylglycinamidine synthase: BKP64_08275.
Step 5: 2-(Formamido)-N1-(5'-phosphoribosyl)acetamidine => Aminoimidazole ribotide. ATP + 2-(Formamido)-N1-(5'-phosphoribosyl)acetamidine <=> ADP + Orthophosphate + Aminoimidazole ribotide (R04208, EC 6.3.3.1). Catalysed by phosphoribosylformylglycinamidine cyclo-ligase: BKP64_07960.
Step 6: Aminoimidazole ribotide => 5-Carboxyamino-1-(5-phospho-D-ribosyl)imidazole. ATP + Aminoimidazole ribotide + HCO3- <=> ADP + Orthophosphate + 5-Carboxyamino-1-(5-phospho-D-ribosyl)imidazole (R07404, EC 6.3.4.18). Catalysed by 5-(carboxyamino)imidazole ribonucleotide synthase: BKP64_02655.
Step 7: 5-Carboxyamino-1-(5-phospho-D-ribosyl)imidazole <=> 1-(5-Phospho-D-ribosyl)-5-amino-4-imidazolecarboxylate (R07405, EC 5.4.99.18). Catalysed by 5-(carboxyamino)imidazole ribonucleotide mutase: BKP64_02660.
Step 8: 1-(5-Phospho-D-ribosyl)-5-amino-4-imidazolecarboxylate <=> 1-(5'-Phosphoribosyl)-5-amino-4-(N-succinocarboxamide)-imidazole. ATP + 1-(5-Phospho-D-ribosyl)-5-amino-4-imidazolecarboxylate + L-Aspartate <=> ADP + Orthophosphate + 1-(5'-Phosphoribosyl)-5-amino-4-(N-succinocarboxamide)-imidazole (R04591, EC 6.3.2.6). Catalysed by phosphoribosylaminoimidazole-succinocarboxamide synthase: BKP64_04395.
Step 9: 1-(5'-Phosphoribosyl)-5-amino-4-(N-succinocarboxamide)-imidazole <=> 1-(5'-Phosphoribosyl)-5-amino-4-imidazolecarboxamide. 1-(5'-Phosphoribosyl)-5-amino-4-(N-succinocarboxamide)-imidazole <=> Fumarate + 1-(5'-Phosphoribosyl)-5-amino-4-imidazolecarboxamide (R04559, EC 4.3.2.2). Catalysed by adenylosuccinate lyase: BKP64_03970.
Step 10: 1-(5'-Phosphoribosyl)-5-amino-4-imidazolecarboxamide => 1-(5'-Phosphoribosyl)-5-formamido-4-imidazolecarboxamide. 10-Formyltetrahydrofolate + 1-(5'-Phosphoribosyl)-5-amino-4-imidazolecarboxamide <=> Tetrahydrofolate + 1-(5'-Phosphoribosyl)-5-formamido-4-imidazolecarboxamide (R04560, EC 2.1.2.3). Catalysed by phosphoribosylaminoimidazolecarboxamide formyltransferase / IMP cyclohydrolase: BKP64_17570.
Step 11: 1-(5'-Phosphoribosyl)-5-formamido-4-imidazolecarboxamide <=> IMP. IMP + H2O <=> 1-(5'-Phosphoribosyl)-5-formamido-4-imidazolecarboxamide (R01127, EC 3.5.4.10). Catalysed by phosphoribosylaminoimidazolecarboxamide formyltransferase / IMP cyclohydrolase: BKP64_17570.

Guanine ribonucleotide biosynthesis, IMP => GDP,GTP (module M00050, complete in this genome):
Step 1: IMP => Xanthosine 5'-phosphate. IMP + NAD+ + H2O <=> Xanthosine 5'-phosphate + NADH + H+ (R01130, EC 1.1.1.205). Catalysed by IMP dehydrogenase: BKP64_04150.
Step 2: Xanthosine 5'-phosphate => GMP. ATP + Xanthosine 5'-phosphate + Ammonia <=> AMP + Diphosphate + GMP (R01230, EC 6.3.5.2). Catalysed by GMP synthase (glutamine-hydrolysing): BKP64_04155, BKP64_09660. Alternatively: ATP + Xanthosine 5'-phosphate + L-Glutamine + H2O <=> AMP + Diphosphate + GMP + L-Glutamate (R01231, EC 6.3.5.2). Catalysed by GMP synthase (glutamine-hydrolysing): BKP64_04155, BKP64_09660.
Step 3: GMP <=> GDP. ATP + GMP <=> ADP + GDP (R00332, EC 2.7.4.8). Catalysed by guanylate kinase: BKP64_12860.
Step 4: GDP <=> GTP. ATP + GDP <=> ADP + GTP (R00330, EC 2.7.4.6). Catalysed by nucleoside-diphosphate kinase: BKP64_06885.

Adenine ribonucleotide biosynthesis, IMP => ADP,ATP (module M00049, complete in this genome):
Step 1: IMP => N6-(1,2-Dicarboxyethyl)-AMP. GTP + IMP + L-Aspartate <=> GDP + Orthophosphate + N6-(1,2-Dicarboxyethyl)-AMP (R01135, EC 6.3.4.4). Catalysed by adenylosuccinate synthase: BKP64_01970.
Step 2: N6-(1,2-Dicarboxyethyl)-AMP => AMP. N6-(1,2-Dicarboxyethyl)-AMP <=> Fumarate + AMP (R01083, EC 4.3.2.2). Catalysed by adenylosuccinate lyase: BKP64_03970.
Step 3: AMP <=> ADP. ATP + AMP <=> 2 ADP (R00127, EC 2.7.4.3). Catalysed by adenylate kinase: BKP64_10215.
Step 4: ADP <=> ATP. ATP + NDP <=> ADP + Nucleoside triphosphate (R00331, EC 2.7.4.6). Catalysed by nucleoside-diphosphate kinase: BKP64_06885.

Deoxyribonucleotide biosynthesis, ADP/GDP/CDP/UDP => dATP/dGTP/dCTP/dUTP (module M00053, complete in this genome):
Step 1: ADP => dADP. dADP + Thioredoxin disulfide + H2O <=> Thioredoxin + ADP (R02017, EC 1.17.4.1). Catalysed by ribonucleoside-diphosphate reductase alpha chain: BKP64_15515, BKP64_07090; ribonucleoside-diphosphate reductase beta chain: BKP64_15520.
Step 2: dADP <=> dATP. ATP + dADP <=> ADP + dATP (R01137, EC 2.7.4.6). Catalysed by nucleoside-diphosphate kinase: BKP64_06885.
Step 3: New starting compound: GDP => dGDP. dGDP + Thioredoxin disulfide + H2O <=> GDP + Thioredoxin (R02019, EC 1.17.4.1). Catalysed by ribonucleoside-diphosphate reductase alpha chain: BKP64_15515, BKP64_07090; ribonucleoside-diphosphate reductase beta chain: BKP64_15520.
Step 4: dGDP <=> dGTP. ATP + dGDP <=> ADP + dGTP (R01857, EC 2.7.4.6). Catalysed by nucleoside-diphosphate kinase: BKP64_06885.
Step 5: New starting compound: CDP => dCDP. dCDP + Thioredoxin disulfide + H2O <=> Thioredoxin + CDP (R02024, EC 1.17.4.1). Catalysed by ribonucleoside-diphosphate reductase alpha chain: BKP64_15515, BKP64_07090; ribonucleoside-diphosphate reductase beta chain: BKP64_15520.
Step 6: dCDP => dCTP. ATP + dCDP <=> ADP + dCTP (R02326, EC 2.7.4.6). Catalysed by nucleoside-diphosphate kinase: BKP64_06885.
Step 7: New starting compound: UDP => dUDP. dUDP + Thioredoxin disulfide + H2O <=> Thioredoxin + UDP (R02018, EC 1.17.4.1). Catalysed by ribonucleoside-diphosphate reductase alpha chain: BKP64_15515, BKP64_07090; ribonucleoside-diphosphate reductase beta chain: BKP64_15520.
Step 8: dUDP => dUTP. ATP + dUDP <=> ADP + dUTP (R02331, EC 2.7.4.6). Catalysed by nucleoside-diphosphate kinase: BKP64_06885.

Adenine ribonucleotide degradation, AMP => Urate (module M00958, partly present):
Step 1: AMP => IMP. Reaction R00181. No gene is listed for this step.
Step 2: IMP => Inosine. IMP + H2O <=> Inosine + Orthophosphate (R01126, EC 3.1.3.5, 3.1.3.-). Catalysed by 5'/3'-nucleotidase: BKP64_14325, BKP64_08060; GMP/IMP 5'-nucleotidase: BKP64_16340.
Step 3: From the substrate of step 1: AMP => Adenosine. AMP + H2O <=> Adenosine + Orthophosphate (R00183, EC 3.1.3.5). Catalysed by 5'/3'-nucleotidase: BKP64_14325, BKP64_08060.
Step 4: Adenosine => Inosine. Adenosine + H2O <=> Inosine + Ammonia (R01560, EC 3.5.4.4). Catalysed by purine-nucleoside/S-methyl-5'-thioadenosine phosphorylase / adenosine deaminase: BKP64_11710.
Step 5: Inosine <=> Hypoxanthine. Inosine + Orthophosphate <=> Hypoxanthine + alpha-D-Ribose 1-phosphate (R01863, EC 2.4.2.1). Catalysed by purine-nucleoside/S-methyl-5'-thioadenosine phosphorylase / adenosine deaminase: BKP64_11710; purine/pyrimidine-nucleoside phosphorylase: BKP64_01505.
Step 6: Hypoxanthine => Xanthine. Reaction R01768 or R01769. No gene is listed for this step.
Step 7: Xanthine => Urate. Reaction R02103 or R02107. No gene is listed for this step.

Guanine ribonucleotide degradation, GMP => Urate (module M00959, partly present):
Step 1: GMP => Guanosine. GMP + H2O <=> Guanosine + Orthophosphate (R01227, EC 3.1.3.5, 3.1.3.-). Catalysed by 5'/3'-nucleotidase: BKP64_14325, BKP64_08060; GMP/IMP 5'-nucleotidase: BKP64_16340.
Step 2: Guanosine <=> Guanine. Guanosine + Orthophosphate <=> Guanine + alpha-D-Ribose 1-phosphate (R02147, EC 2.4.2.1). Catalysed by purine-nucleoside/S-methyl-5'-thioadenosine phosphorylase / adenosine deaminase: BKP64_11710; purine/pyrimidine-nucleoside phosphorylase: BKP64_01505.
Step 3: Guanine => Xanthine. Reaction R01676. No gene is listed for this step.
Step 4: Xanthine => Urate. Reaction R02103 or R02107. No gene is listed for this step.

Further reactions:
* D-Ribose 5-phosphate => 5-Phospho-alpha-D-ribose 1-diphosphate. ATP + D-Ribose 5-phosphate <=> AMP + 5-Phospho-alpha-D-ribose 1-diphosphate (R01049, EC 2.7.6.1). Catalysed by ribose-phosphate pyrophosphokinase: BKP64_10685, BKP64_04230.
* 1-(5'-Phosphoribosyl)-5-amino-4-imidazolecarboxamide <=> 5-Amino-4-imidazolecarboxyamide. 1-(5'-Phosphoribosyl)-5-amino-4-imidazolecarboxamide + Diphosphate <=> 5-Amino-4-imidazolecarboxyamide + 5-Phospho-alpha-D-ribose 1-diphosphate (R04378, EC 2.4.2.7). Catalysed by adenine phosphoribosyltransferase: BKP64_01740.
* AMP => Adenine. AMP + H2O <=> Adenine + D-Ribose 5-phosphate (R00182, EC 3.2.2.4). Catalysed by pyrimidine/purine-5'-nucleotide nucleosidase: BKP64_16680.
* Hypoxanthine => IMP. IMP + Diphosphate <=> Hypoxanthine + 5-Phospho-alpha-D-ribose 1-diphosphate (R01132, EC 2.4.2.8). Catalysed by hypoxanthine phosphoribosyltransferase: BKP64_16940.
* dAMP <=> dADP. ATP + dAMP <=> ADP + dADP (R01547, EC 2.7.4.3). Catalysed by adenylate kinase: BKP64_10215.
* dAMP <=> Deoxyadenosine. dAMP + H2O <=> Deoxyadenosine + Orthophosphate (R02088, EC 3.1.3.5, 3.1.3.89). Catalysed by 5'/3'-nucleotidase: BKP64_14325, BKP64_08060; 5'-deoxynucleotidase: BKP64_14525.
* AMP <=> Adenine. AMP + Diphosphate <=> Adenine + 5-Phospho-alpha-D-ribose 1-diphosphate (R00190, EC 2.4.2.7). Catalysed by adenine phosphoribosyltransferase: BKP64_01740.
* Adenosine <=> Adenine. Adenosine + Orthophosphate <=> Adenine + alpha-D-Ribose 1-phosphate (R01561, EC 2.4.2.1). Catalysed by purine-nucleoside/S-methyl-5'-thioadenosine phosphorylase / adenosine deaminase: BKP64_11710; purine/pyrimidine-nucleoside phosphorylase: BKP64_01505.
* Xanthine => Xanthosine 5'-phosphate. Xanthosine 5'-phosphate + Diphosphate <=> Xanthine + 5-Phospho-alpha-D-ribose 1-diphosphate (R02142, EC 2.4.2.8). Catalysed by hypoxanthine phosphoribosyltransferase: BKP64_16940.
* Xanthosine 5'-phosphate => Xanthosine. Xanthosine 5'-phosphate + H2O <=> Xanthosine + Orthophosphate (R02719, EC 3.1.3.5). Catalysed by 5'/3'-nucleotidase: BKP64_14325, BKP64_08060.
* Xanthosine <=> Xanthine. Xanthosine + Orthophosphate <=> Xanthine + alpha-D-Ribose 1-phosphate (R02297, EC 2.4.2.1). Catalysed by purine/pyrimidine-nucleoside phosphorylase: BKP64_01505.
* Urea => HCO3- + Ammonia. Urea + 2 H2O <=> HCO3- + 2 Ammonia (R13420, EC 3.5.1.5). Catalysed by urease subunit alpha: BKP64_00455; urease subunit beta: BKP64_00450; urease subunit gamma: BKP64_00445.
* Carbamoyl phosphate => HCO3- + Ammonia. ATP + Ammonia + HCO3- <=> ADP + Carbamoyl phosphate + H2O (R00150, EC 2.7.2.2). Catalysed by carbamate kinase: BKP64_14045.
* Oxamate => Oxalate + Ammonia. Oxamate + H2O <=> Oxalate + Ammonia (R11617, EC 3.5.1.126). Catalysed by oxamate amidohydrolase: BKP64_06130.
* P1,P4-Bis(5'-adenosyl)tetraphosphate => ADP. P1,P4-Bis(5'-adenosyl)tetraphosphate + H2O <=> 2 ADP (R00125, EC 3.6.1.41). Catalysed by bis(5'-nucleosyl)-tetraphosphatase (symmetrical): BKP64_17315.
* ATP => AMP. ATP + H2O <=> AMP + Diphosphate (R00087, EC 3.6.1.9). Catalysed by nucleoside triphosphate diphosphatase: BKP64_10240.
* ATP => 3',5'-Cyclic AMP. ATP <=> 3',5'-Cyclic AMP + Diphosphate (R00089, EC 4.6.1.1). Catalysed by adenylate cyclase: BKP64_07010; adenylate cyclase, class 1: BKP64_13130.
* 3',5'-Cyclic AMP => AMP. 3',5'-Cyclic AMP + H2O <=> AMP (R00191, EC 3.1.4.53). Catalysed by 3',5'-cyclic-AMP phosphodiesterase: BKP64_12055.
* Guanine => GMP. GMP + Diphosphate <=> Guanine + 5-Phospho-alpha-D-ribose 1-diphosphate (R01229, EC 2.4.2.8). Catalysed by hypoxanthine phosphoribosyltransferase: BKP64_16940.
* dGTP => dGMP. dGTP + H2O <=> dGMP + Diphosphate (R01855, EC 3.6.1.-). Catalysed by XTP/dITP diphosphohydrolase: BKP64_12960.
* dGMP <=> Deoxyguanosine. dGMP + H2O <=> Deoxyguanosine + Orthophosphate (R01968, EC 3.1.3.5, 3.1.3.89). Catalysed by 5'/3'-nucleotidase: BKP64_14325, BKP64_08060; 5'-deoxynucleotidase: BKP64_14525.
* dGMP <=> dGDP. ATP + dGMP <=> ADP + dGDP (R02090, EC 2.7.4.8). Catalysed by guanylate kinase: BKP64_12860.
* N6-Succino-2-amino-2'-deoxyadenylate => dZMP. N6-Succino-2-amino-2'-deoxyadenylate <=> dZMP + Fumarate (R12851, EC 4.3.2.2). Catalysed by adenylosuccinate lyase: BKP64_03970.
* dZMP => dZDP. dZMP + ATP <=> dZDP + ADP (R12852, EC 2.7.4.8). Catalysed by guanylate kinase: BKP64_12860.
* dZDP => dZTP. dZDP + ATP <=> dZTP + ADP (R12853, EC 2.7.4.6). Catalysed by nucleoside-diphosphate kinase: BKP64_06885.
* GTP => GMP. GTP + H2O <=> GMP + Diphosphate (R00426, EC 3.6.1.9). Catalysed by nucleoside triphosphate diphosphatase: BKP64_10240.
* GTP => Guanosine 3'-diphosphate 5'-triphosphate. ATP + GTP <=> AMP + Guanosine 3'-diphosphate 5'-triphosphate (R00429, EC 2.7.6.5). Catalysed by GTP pyrophosphokinase: relA (BKP64_10245); GTP diphosphokinase / guanosine-3',5'-bis(diphosphate) 3'-diphosphatase: BKP64_12850.
* Guanosine 3'-diphosphate 5'-triphosphate <=> Guanosine 3',5'-bis(diphosphate). Guanosine 3'-diphosphate 5'-triphosphate + H2O <=> Guanosine 3',5'-bis(diphosphate) + Orthophosphate (R03409, EC 3.6.1.11, 3.6.1.40). Catalysed by exopolyphosphatase / guanosine-5'-triphosphate,3'-diphosphate pyrophosphatase: BKP64_13215.
* Guanosine 3',5'-bis(diphosphate) <=> GDP. Guanosine 3',5'-bis(diphosphate) + H2O <=> GDP + Diphosphate (R00336, EC 3.1.7.2). Catalysed by GTP diphosphokinase / guanosine-3',5'-bis(diphosphate) 3'-diphosphatase: BKP64_12850.
* GTP => 3',5'-Cyclic GMP. GTP <=> 3',5'-Cyclic GMP + Diphosphate (R00434, EC 4.6.1.1). Catalysed by adenylate cyclase: BKP64_07010; adenylate cyclase, class 1: BKP64_13130.
* IDP <=> ITP. ATP + IDP <=> ADP + ITP (R00722, EC 2.7.4.6). Catalysed by nucleoside-diphosphate kinase: BKP64_06885.
* ITP => IMP. ITP + H2O <=> IMP + Diphosphate (R00720, EC 3.6.1.66). Catalysed by XTP/dITP diphosphohydrolase: BKP64_12960; nucleoside triphosphate diphosphatase: BKP64_10240.
* ADP-ribose => D-Ribose 5-phosphate. ADP-ribose + H2O <=> AMP + D-Ribose 5-phosphate (R01054, EC 3.6.1.13, 3.6.1.-). Catalysed by ADP-ribose diphosphatase: nudF (BKP64_12065).
* alpha-D-Ribose 1-phosphate <=> D-Ribose 5-phosphate (R01057, EC 5.4.2.2). Catalysed by phosphomannomutase / phosphoglucomutase: BKP64_17105.
* XTP => Xanthosine 5'-phosphate. XTP + H2O <=> Xanthosine 5'-phosphate + Diphosphate (R02720, EC 3.6.1.66). Catalysed by XTP/dITP diphosphohydrolase: BKP64_12960.
* dIDP <=> dITP. ATP + dIDP <=> ADP + dITP (R03530, EC 2.7.4.6). Catalysed by nucleoside-diphosphate kinase: BKP64_06885.
* dITP => 2'-Deoxyinosine 5'-phosphate. dITP + H2O <=> 2'-Deoxyinosine 5'-phosphate + Diphosphate (R03531, EC 3.6.1.66). Catalysed by XTP/dITP diphosphohydrolase: BKP64_12960.
* 3'-AMP => Adenosine. 3'-AMP + H2O <=> Adenosine + Orthophosphate (R01562, EC 3.1.3.6). Catalysed by 5'/3'-nucleotidase: BKP64_14325, BKP64_08060.
* Guanosine 3'-phosphate => Guanosine. Guanosine 3'-phosphate + H2O <=> Guanosine + Orthophosphate (R02148, EC 3.1.3.6). Catalysed by 5'/3'-nucleotidase: BKP64_14325, BKP64_08060.
* Sulfate => Adenylyl sulfate. ATP + Sulfate <=> Diphosphate + Adenylyl sulfate (R00529, EC 2.7.7.4). Catalysed by sulfate adenylyltransferase subunit 1: BKP64_02110; sulfate adenylyltransferase subunit 2: BKP64_02115.

Modules complete in this genome:
* De novo purine biosynthesis, PRPP + glutamine => IMP (M00048)
* Adenine ribonucleotide biosynthesis, IMP => ADP,ATP (M00049)
* Guanine ribonucleotide biosynthesis, IMP => GDP,GTP (M00050)
* Deoxyribonucleotide biosynthesis, ADP/GDP/CDP/UDP => dATP/dGTP/dCTP/dUTP (M00053)
* PRPP biosynthesis, ribose-5P => PRPP (M00005)
